Valine, leucine and isoleucine biosynthesis in Peptostreptococcus sp. MV1 (metagenomic species pangenome msp_1063c)
Subsystem of Gut microbiome atlas model msp_1063c, a genome-scale metabolic model of Peptostreptococcus sp. MV1 (metagenomic species pangenome msp_1063c). It holds 5 reactions.
The model file names no subsystems; reactions are grouped by the subsystem or pathway that their identifiers have in BiGG, VMH, KEGG or MetaCyc, so a group may be only a fragment of its pathway.

- D-Citramalate ⇌ H2O + Citraconate in the cytosol. (R)-2-Methylmalate hydro-lyase (EC 4.2.1.35), no gene assigned.
- H2O + Citraconate ⇌ D-erythro-3-Methylmalate in the cytosol. rxn02751, no gene assigned.
- 2-Isopropylmalate ⇌ H2O + 2-Isopropylmaleate in the cytosol. 2-Isopropylmalate hydro-lyase (EC 4.2.1.33), no gene assigned.
- 3-Isopropylmalate ⇌ H2O + 2-Isopropylmaleate in the cytosol. 3-Isopropylmalate hydro-lyase (EC 4.2.1.33), no gene assigned.
- Pyruvate + H+ + 2-Oxobutyrate → CO2 + 2-Aceto-2-hydroxybutanoate in the cytosol. 2-aceto-2-hydroxybutanoate synthase (EC 4.1.3.18), no gene assigned.